Pbr015587.1 targets
Pyrus bretschneideri, PlantRegMap

Method: promoter scan with the factor's binding motif, no further support

Genes with the motif in their promoter (130):
Pbr027964.1, Pbr003701.1, Pbr009495.1, Pbr029702.1, Pbr031230.1, Pbr025811.1, Pbr015544.2, Pbr031870.1, Pbr016842.1, Pbr028980.1, Pbr003270.1, Pbr011328.1, Pbr034007.1, Pbr010229.1, Pbr008413.1, Pbr022847.1, Pbr038719.1, Pbr012938.1, Pbr040231.1, Pbr024078.1, Pbr035477.1, Pbr002410.1, Pbr016570.1, Pbr034245.1, Pbr017542.1,
Pbr011067.1, Pbr025283.1, Pbr013713.1, Pbr035809.3, Pbr037637.1, Pbr012254.1, Pbr030475.1, Pbr022858.1, Pbr002658.1, Pbr037819.1, Pbr026584.1, Pbr027901.1, Pbr025357.1, Pbr041160.1, Pbr021771.1, Pbr007353.1, Pbr036120.1, Pbr039732.1, Pbr027900.1, Pbr002172.2, Pbr009442.1, Pbr017552.1, Pbr021845.1, Pbr026762.1, Pbr039782.1,
Pbr000581.1, Pbr013887.2, Pbr033327.1, Pbr037886.1, Pbr015248.1, Pbr023379.1, Pbr041674.1, Pbr023036.1, Pbr037678.1, Pbr009541.1, Pbr013394.1, Pbr016506.1, Pbr037591.1, Pbr014900.1, Pbr024917.1, Pbr033328.1, Pbr040114.1, Pbr038211.1, Pbr020280.1, Pbr032375.1, Pbr007391.1, Pbr038690.1, Pbr041259.1, Pbr035478.1, Pbr035230.1,
Pbr013913.1, Pbr012024.1, Pbr014941.1, Pbr041519.1, Pbr008774.1, Pbr015122.1, Pbr040756.1, Pbr006989.1, Pbr006068.1, Pbr020339.1, Pbr042903.1, Pbr022198.1, Pbr031875.1, Pbr042724.1, Pbr025931.1, Pbr024746.1, Pbr032238.3, Pbr026486.1, Pbr020713.1, Pbr032991.1, Pbr028172.1, Pbr031197.1, Pbr031206.1, Pbr036415.1, Pbr009527.1,
Pbr003631.1, Pbr041592.1, Pbr016489.1, Pbr011777.1, Pbr004890.1, Pbr009529.1, Pbr039424.1, Pbr039731.1, Pbr023163.1, Pbr025470.1, Pbr031116.1, Pbr004993.1, Pbr019881.1, Pbr001304.1, Pbr020773.1, Pbr010685.1, Pbr031347.1, Pbr002365.1, Pbr042759.1, Pbr003138.1, Pbr023937.1, Pbr009528.1, Pbr041941.1, Pbr037145.1, Pbr042848.1,
Pbr014916.1, Pbr040466.1, Pbr016482.1, Pbr013296.1, Pbr038728.1
